Regulon: glysoja_032514 targets
Species: Glycine soja
Database: PlantRegMap
Method: promoter motif matches that lie in conserved elements or pass the FunTFBS conservation filter

Targets with a functional binding site (FunTFBS) (38):
glysoja_014108, glysoja_016391, glysoja_003210, glysoja_036421, glysoja_003690, glysoja_047230, glysoja_049393, glysoja_039501, glysoja_046742, glysoja_027674, glysoja_048226, glysoja_041940, glysoja_045142, glysoja_000438, glysoja_014099, glysoja_016106, glysoja_042123, glysoja_010006, glysoja_046560, glysoja_009058, glysoja_033781, glysoja_024653, glysoja_047503, glysoja_040287, glysoja_000806,
glysoja_010510, glysoja_019998, glysoja_024899, glysoja_030110, glysoja_013256, glysoja_006136, glysoja_033919, glysoja_049562, glysoja_027214, glysoja_025645, glysoja_033621, glysoja_000430, glysoja_020804

Targets with a motif in a conserved element (140):
glysoja_039816, glysoja_024418, glysoja_038820, glysoja_019616, glysoja_044211, glysoja_038058, glysoja_001749, glysoja_039596, glysoja_015168, glysoja_003160, glysoja_037374, glysoja_015142, glysoja_016418, glysoja_005889, glysoja_009125, glysoja_008796, glysoja_002119, glysoja_025281, glysoja_010630, glysoja_003014, glysoja_022827, glysoja_037811, glysoja_036007, glysoja_016876, glysoja_011190,
glysoja_009417, glysoja_030346, glysoja_005036, glysoja_010687, glysoja_009237, glysoja_023541, glysoja_005515, glysoja_040420, glysoja_027278, glysoja_018317, glysoja_050174, glysoja_020874, glysoja_038842, glysoja_036695, glysoja_042307, glysoja_037747, glysoja_017062, glysoja_024630, glysoja_018343, glysoja_041624, glysoja_015109, glysoja_016354, glysoja_020330, glysoja_004997, glysoja_048615,
glysoja_002940, glysoja_039641, glysoja_003744, glysoja_034722, glysoja_035690, glysoja_023540, glysoja_005844, glysoja_020504, glysoja_014047, glysoja_004046, glysoja_045601, glysoja_029191, glysoja_023946, glysoja_002646, glysoja_012784, glysoja_008021, glysoja_040304, glysoja_040805, glysoja_045536, glysoja_016734, glysoja_043838, glysoja_036958, glysoja_005281, glysoja_003896, glysoja_042183,
glysoja_020611, glysoja_024992, glysoja_029056, glysoja_003485, glysoja_022922, glysoja_008807, glysoja_048625, glysoja_010076, glysoja_033497, glysoja_021945, glysoja_049650, glysoja_040298, glysoja_038435, glysoja_033423, glysoja_033550, glysoja_041245, glysoja_001370, glysoja_026436, glysoja_012338, glysoja_000933, glysoja_025410, glysoja_040142, glysoja_025997, glysoja_012453, glysoja_034437,
glysoja_045324, glysoja_017485, glysoja_028627, glysoja_012789, glysoja_012785, glysoja_027237, glysoja_043591, glysoja_014101, glysoja_035732, glysoja_033536, glysoja_034486, glysoja_044474, glysoja_011876, glysoja_035160, glysoja_021105, glysoja_030861, glysoja_022933, glysoja_017323, glysoja_011886, glysoja_029656, glysoja_007918, glysoja_010910, glysoja_047984, glysoja_018605, glysoja_028640,
glysoja_010391, glysoja_027044, glysoja_026822, glysoja_038425, glysoja_029060, glysoja_042798, glysoja_008233, glysoja_031213, glysoja_022377, glysoja_032309, glysoja_010431, glysoja_020898, glysoja_004138, glysoja_002017, glysoja_046741
